RNA processing > RNA modification > snRNA maturation > DSP snRNA processing complex > component DSP1
Oryza sativa Japonica Group, MapMan bin assignment (MapMan store resource 541)

Identifier: 16.2.3.1.1
Parent bin: RNA processing > RNA modification > snRNA maturation > DSP snRNA processing complex

Genes assigned to this bin (1):
- LOC4326768 (uncharacterized LOC4326768)
